# Glycerophospholipid metabolism - Staphylothermus marinus
KEGG pathway smr00564
Organism: Staphylothermus marinus (Prokaryotes > Archaea > Thermoproteota > Staphylothermus)
Derived from the reference map by orthology, which does not show that the pathway is active here.
Class: Metabolism > Lipid metabolism

[Reactions]
* sn-Glycero-3-phosphocholine => sn-Glycerol 3-phosphate + Choline. sn-Glycero-3-phosphocholine + H2O <=> Choline + sn-Glycerol 3-phosphate (R01030, EC 3.1.4.46). Catalysed by glycerophosphoryl diester phosphodiesterase: Smar_0261, Smar_0685, Smar_0701.
* Glycerone phosphate => sn-Glycerol 1-phosphate. sn-Glycerol 1-phosphate + NAD+ <=> Glycerone phosphate + NADH + H+ (R05679, EC 1.1.1.261). Catalysed by glycerol-1-phosphate dehydrogenase [NAD(P)+]: Smar_0939.
* sn-Glycerol 1-phosphate => 3-(O-Geranylgeranyl)-sn-glycerol 1-phosphate. Geranylgeranyl diphosphate + sn-Glycerol 1-phosphate <=> Diphosphate + 3-(O-Geranylgeranyl)-sn-glycerol 1-phosphate (R04158, EC 2.5.1.41). Catalysed by phosphoglycerol geranylgeranyltransferase: Smar_0993.
* 3-(O-Geranylgeranyl)-sn-glycerol 1-phosphate => 2,3-Bis-(O-geranylgeranyl)-sn-glycerol 1-phosphate. Geranylgeranyl diphosphate + 3-(O-Geranylgeranyl)-sn-glycerol 1-phosphate <=> Diphosphate + 2,3-Bis-(O-geranylgeranyl)-sn-glycerol 1-phosphate (R04520, EC 2.5.1.42). Catalysed by geranylgeranylglycerol-phosphate geranylgeranyltransferase: Smar_1155.
* 2,3-Bis-(O-geranylgeranyl)-sn-glycerol 1-phosphate => CDP-2,3-bis-(O-geranylgeranyl)-sn-glycerol. CTP + 2,3-Bis-(O-geranylgeranyl)-sn-glycerol 1-phosphate <=> Diphosphate + CDP-2,3-bis-(O-geranylgeranyl)-sn-glycerol (R08966, EC 2.7.7.67). Catalysed by CDP-2,3-bis-(O-geranylgeranyl)-sn-glycerol synthase: Smar_0617.
* 2,3-Bis-(O-geranylgeranyl)-sn-glycerol 1-phosphate => 2,3-Bis-(O-phytanyl)-sn-glycerol 1-phosphate. 2,3-Bis-(O-phytanyl)-sn-glycerol 1-phosphate + 8 NAD+ <=> 2,3-Bis-(O-geranylgeranyl)-sn-glycerol 1-phosphate + 8 NADH + 8 H+ (R10325, EC 1.3.1.101). Catalysed by digeranylgeranylglycerophospholipid reductase: Smar_1462.
* 2,3-Bis-(O-geranylgeranyl)-sn-glycerol 1-phosphate => 2,3-Bis-(O-phytanyl)-sn-glycerol 1-phosphate. 2,3-Bis-(O-phytanyl)-sn-glycerol 1-phosphate + 8 NADP+ <=> 2,3-Bis-(O-geranylgeranyl)-sn-glycerol 1-phosphate + 8 NADPH + 8 H+ (R10326, EC 1.3.1.101). Catalysed by digeranylgeranylglycerophospholipid reductase: Smar_1462.
* 2,3-Bis-(O-geranylgeranyl)-sn-glycerol 1-phosphate => 2,3-Bis-(O-phytanyl)-sn-glycerol 1-phosphate. 2,3-Bis-(O-phytanyl)-sn-glycerol 1-phosphate + Acceptor <=> 2,3-Bis-(O-geranylgeranyl)-sn-glycerol 1-phosphate + Reduced acceptor (R10331, EC 1.3.7.11). Catalysed by digeranylgeranylglycerophospholipid reductase: Smar_1462.
* Glycerone phosphate => sn-Glycerol 1-phosphate. sn-Glycerol 1-phosphate + NADP+ <=> Glycerone phosphate + NADPH + H+ (R05680, EC 1.1.1.261). Catalysed by glycerol-1-phosphate dehydrogenase [NAD(P)+]: Smar_0939.
* sn-Glycerol 3-phosphate <=> Glycerone phosphate. sn-Glycerol 3-phosphate + FAD <=> Glycerone phosphate + FADH2 (R00848, EC 1.1.5.3). Catalysed by glycerol-3-phosphate dehydrogenase: Smar_0258.
* sn-Glycero-3-phosphoethanolamine => Ethanolamine + sn-Glycerol 3-phosphate. sn-Glycero-3-phosphoethanolamine + H2O <=> Ethanolamine + sn-Glycerol 3-phosphate (R01470, EC 3.1.4.46). Catalysed by glycerophosphoryl diester phosphodiesterase: Smar_0261, Smar_0685, Smar_0701.
